MapMan bin: Photosynthesis > photophosphorylation > chlororespiration > NADH dehydrogenase-like (NDH) complex > subcomplex B > component PnsB3/NDF4
Species: Panicum hallii
Database: MapMan bin assignment (PLAZA 5.0)
Identifier: 1.1.8.1.3.3
Parent bin: Photosynthesis > photophosphorylation > chlororespiration > NADH dehydrogenase-like (NDH) complex > subcomplex B

Genes assigned to this bin (1):
- Pahal.2G375700
